Glycolysis / Gluconeogenesis - Leishmania infantum
KEGG pathway lif00010
Organism: Leishmania infantum (Eukaryotes > Protists > Euglenozoa > Kinetoplasts)
Derived from the reference map by orthology, which does not show that the pathway is active here.
Class: Metabolism > Carbohydrate metabolism

Glycolysis (Embden-Meyerhof pathway), glucose => pyruvate (module M00001, complete in this genome)
1. alpha-D-Glucose => alpha-D-Glucose 6-phosphate. ATP + alpha-D-Glucose <=> ADP + alpha-D-Glucose 6-phosphate (R01786, EC 2.7.1.1, 2.7.1.2). Catalysed by hexokinase: LINJ_21_0300, LINJ_21_0310; glucokinase: LINJ_36_2450.
2. alpha-D-Glucose 6-phosphate <=> D-Fructose 6-phosphate (R13199, EC 5.3.1.9). Catalysed by glucose-6-phosphate isomerase: PGI (LINJ.12.0490).
3. D-Fructose 6-phosphate => D-Fructose 1,6-bisphosphate. ATP + D-Fructose 6-phosphate <=> ADP + D-Fructose 1,6-bisphosphate (R00756, EC 2.7.1.11). Catalysed by 6-phosphofructokinase 1: LINJ_29_2620.
4. D-Fructose 1,6-bisphosphate <=> Glycerone phosphate + D-Glyceraldehyde 3-phosphate (R01068, EC 4.1.2.13). Catalysed by fructose-bisphosphate aldolase, class I: ALD (LINJ_36_1320).
5. Glycerone phosphate <=> D-Glyceraldehyde 3-phosphate. D-Glyceraldehyde 3-phosphate <=> Glycerone phosphate (R01015, EC 5.3.1.1). Catalysed by triosephosphate isomerase (TIM): LINJ_24_0870.
6. D-Glyceraldehyde 3-phosphate <=> 3-Phospho-D-glyceroyl phosphate. D-Glyceraldehyde 3-phosphate + Orthophosphate + NAD+ <=> 3-Phospho-D-glyceroyl phosphate + NADH + H+ (R01061, EC 1.2.1.12). Catalysed by glyceraldehyde 3-phosphate dehydrogenase (phosphorylating): LINJ_35_4810, LINJ_36_2480, LINJ_30_2990, LINJ_30_3000.
7. 3-Phospho-D-glyceroyl phosphate <=> 3-Phospho-D-glycerate. ATP + 3-Phospho-D-glycerate <=> ADP + 3-Phospho-D-glyceroyl phosphate (R01512, EC 2.7.2.3). Catalysed by phosphoglycerate kinase: LINJ_30_3430, PGKC (LINJ_20_0110), PGKB (LINJ_20_0120).
8. 3-Phospho-D-glycerate <=> 2-Phospho-D-glycerate. 2-Phospho-D-glycerate <=> 3-Phospho-D-glycerate (R01518, EC 5.4.2.12). Catalysed by 2,3-bisphosphoglycerate-independent phosphoglycerate mutase: PGAM (LINJ_36_6960).
9. 2-Phospho-D-glycerate <=> Phosphoenolpyruvate. 2-Phospho-D-glycerate <=> Phosphoenolpyruvate + H2O (R00658, EC 4.2.1.11). Catalysed by enolase 1/2/3: ENOL (LINJ_14_1240), LINJ_32_3910.
10. Phosphoenolpyruvate => Pyruvate. ATP + Pyruvate <=> ADP + Phosphoenolpyruvate (R00200, EC 2.7.1.40). Catalysed by pyruvate kinase: LINJ_35_0030.

Gluconeogenesis, oxaloacetate => fructose-6P (module M00003, complete in this genome)
1. Oxaloacetate => Phosphoenolpyruvate. ATP + Oxaloacetate <=> ADP + Phosphoenolpyruvate + CO2 (R00341, EC 4.1.1.49). Catalysed by phosphoenolpyruvate carboxykinase (ATP): LINJ_27_1710.
2. Phosphoenolpyruvate <=> 2-Phospho-D-glycerate. Reaction R00658 (ENOL, LINJ_32_3910), as in step 9 of module M00001.
3. 2-Phospho-D-glycerate <=> 3-Phospho-D-glycerate. Reaction R01518 (PGAM), as in step 8 of module M00001.
4. 3-Phospho-D-glycerate <=> 3-Phospho-D-glyceroyl phosphate. Reaction R01512 (LINJ_30_3430, PGKC, PGKB), as in step 7 of module M00001.
5. 3-Phospho-D-glyceroyl phosphate <=> D-Glyceraldehyde 3-phosphate. Reaction R01061 (LINJ_35_4810, LINJ_36_2480, LINJ_30_2990, LINJ_30_3000), as in step 6 of module M00001.
6. D-Glyceraldehyde 3-phosphate <=> Glycerone phosphate. Reaction R01015 (LINJ_24_0870), as in step 5 of module M00001.
7. Glycerone phosphate + D-Glyceraldehyde 3-phosphate <=> D-Fructose 1,6-bisphosphate. Reaction R01068 (ALD), as in step 4 of module M00001.
8. D-Fructose 1,6-bisphosphate => D-Fructose 6-phosphate. D-Fructose 1,6-bisphosphate + H2O <=> D-Fructose 6-phosphate + Orthophosphate (R00762, EC 3.1.3.11). Catalysed by fructose-1,6-bisphosphatase I: LINJ_04_1170.

Pyruvate oxidation, pyruvate => acetyl-CoA (module M00307, complete in this genome)
1. Pyruvate + Thiamin diphosphate => 2-(alpha-Hydroxyethyl)thiamine diphosphate. Pyruvate + Thiamin diphosphate <=> 2-(alpha-Hydroxyethyl)thiamine diphosphate + CO2 (R00014, EC 1.2.4.1). Catalysed by pyruvate dehydrogenase E1 component subunit alpha: LINJ_18_1360; pyruvate dehydrogenase E1 component subunit beta: LINJ_25_1790.
2. 2-(alpha-Hydroxyethyl)thiamine diphosphate + Enzyme N6-(lipoyl)lysine <=> [Dihydrolipoyllysine-residue acetyltransferase] S-acetyldihydrolipoyllysine + Thiamin diphosphate (R03270, EC 1.2.4.1). Catalysed by pyruvate dehydrogenase E1 component subunit alpha: LINJ_18_1360; pyruvate dehydrogenase E1 component subunit beta: LINJ_25_1790.
3. [Dihydrolipoyllysine-residue acetyltransferase] S-acetyldihydrolipoyllysine <=> Acetyl-CoA + Enzyme N6-(dihydrolipoyl)lysine. Acetyl-CoA + Enzyme N6-(dihydrolipoyl)lysine <=> CoA + [Dihydrolipoyllysine-residue acetyltransferase] S-acetyldihydrolipoyllysine (R02569, EC 2.3.1.12). Catalysed by pyruvate dehydrogenase E2 component (dihydrolipoyllysine-residue acetyltransferase): LINJ_36_2790, LINJ_21_0610.
- Alternative to steps 1-3: Pyruvate => Acetyl-CoA. Pyruvate + CoA + NAD+ <=> Acetyl-CoA + CO2 + NADH + H+ (R00209, EC 1.2.1.104). Catalysed by pyruvate dehydrogenase E1 component subunit alpha: LINJ_18_1360; pyruvate dehydrogenase E1 component subunit beta: LINJ_25_1790; dihydrolipoyl dehydrogenase: GCVL-2 (LINJ_32_3510), LINJ_31_2710, LINJ_31_2720, GCVL-1 (LINJ_29_1950); pyruvate dehydrogenase E2 component (dihydrolipoyllysine-residue acetyltransferase): LINJ_36_2790, LINJ_21_0610.
4. Enzyme N6-(dihydrolipoyl)lysine <=> Enzyme N6-(lipoyl)lysine. Enzyme N6-(dihydrolipoyl)lysine + NAD+ <=> Enzyme N6-(lipoyl)lysine + NADH + H+ (R07618, EC 1.8.1.4). Catalysed by dihydrolipoyl dehydrogenase: GCVL-2, LINJ_31_2710, LINJ_31_2720, GCVL-1.

Further reactions
- alpha-D-Glucose <=> beta-D-Glucose (R01602, EC 5.1.3.3). Catalysed by aldose 1-epimerase: LINJ_23_0470, LINJ_35_0990.
- beta-D-Glucose => beta-D-Glucose 6-phosphate. ATP + beta-D-Glucose <=> ADP + beta-D-Glucose 6-phosphate (R01600, EC 2.7.1.1, 2.7.1.2). Catalysed by hexokinase: LINJ_21_0300, LINJ_21_0310; glucokinase: LINJ_36_2450.
- alpha-D-Glucose 6-phosphate <=> beta-D-Glucose 6-phosphate (R02739, EC 5.1.3.15, 5.3.1.9). Catalysed by glucose-6-phosphate 1-epimerase: LINJ_34_3160; glucose-6-phosphate isomerase: PGI.
- alpha-D-Glucose 6-phosphate <=> beta-D-Fructose 6-phosphate (R02740, EC 5.3.1.9). Catalysed by glucose-6-phosphate isomerase: PGI.
- Pyruvate <=> Phosphoenolpyruvate. ATP + Pyruvate + Orthophosphate <=> AMP + Phosphoenolpyruvate + Diphosphate (R00206, EC 2.7.9.1). Catalysed by pyruvate, orthophosphate dikinase: LINJ_11_1000.
- Acetate => Acetyl-CoA. ATP + Acetate + CoA <=> AMP + Diphosphate + Acetyl-CoA (R00235, EC 6.2.1.1). Catalysed by acetyl-CoA synthetase: LINJ_23_0580, LINJ_23_0880.
- Acetaldehyde <=> Acetate. Acetaldehyde + NAD+ + H2O <=> Acetate + NADH + H+ (R00710, EC 1.2.1.3). Catalysed by aldehyde dehydrogenase (NAD+): ALDH2 (LINJ_25_1160).
- Ethanol <=> Acetaldehyde. Ethanol + NADP+ <=> Acetaldehyde + NADPH + H+ (R00746, EC 1.1.1.2). Catalysed by alcohol dehydrogenase (NADP+): LINJ_23_0410, LINJ_27_2360.
- D-Glucose 1-phosphate <=> alpha-D-Glucose 6-phosphate (R00959, EC 5.4.2.2). Catalysed by phosphoglucomutase: LINJ_21_0700, LINJ_34_3580.

Modules complete in this genome
- Glycolysis, core module involving three-carbon compounds (M00002)
- Gluconeogenesis, oxaloacetate => fructose-6P (M00003)
- Glycolysis (Embden-Meyerhof pathway), glucose => pyruvate (M00001)
- Pyruvate oxidation, pyruvate => acetyl-CoA (M00307)
